# Oxalobacter aliiformigenes BA2

Carbohydrate-active enzymes of this genome, by CAZy family (locus or protein name [GenBank protein]).
Taxonomy ID: 2946593
Lineage: cellular organisms; Bacteria; Pseudomonadati; Pseudomonadota; Betaproteobacteria; Burkholderiales; Oxalobacteraceae; Oxalobacter
Glycoside Hydrolases (GH) in 21 proteins; GlycosylTransferases (GT) in 26 proteins; Carbohydrate Esterases (CE) in 2 proteins; Carbohydrate-Binding Modules (CBM) in 4 proteins

GH3 (1): NB636_07035 (NagZ) [WAV98478.1]
GH15 (1): NB636_05875 [WAV98279.1]
GH23 (3): NB636_01230 [WAV99514.1]; NB636_10315 [WAV99058.1]; NB636_08650 [WAV98769.1]
GH23+CBM50 (1): NB636_06620 [WAV98408.1]
GH24 (5): NB636_02080 [WAV99676.1]; NB636_04445 (fragment) [WAW00098.1]; NB636_07885 [WAV98627.1]; NB636_01150 [WAV99498.1]; NB636_06345 [WAV98362.1]
GH77 (1): NB636_09995 (MalQ) [WAV99002.1]
GH102 (1): NB636_08670 [WAV98773.1]
GH103 (1): NB636_09330 (MltB) [WAV98886.1]
GHnc (2): NB636_03475 (MltG) [WAV99919.1]; NB636_06875 [WAV98452.1]
GT2 (9): NB636_02720 (fragment) [WAV99789.1]; NB636_02640 [WAV99775.1]; NB636_00810 [WAV99431.1]; NB636_03975 [WAW00011.1]; NB636_05270 (fragment) [WAW00256.1]; NB636_09490 [WAV98913.1]; NB636_05125 [WAW00229.1]; NB636_05265 (fragment) [WAW00255.1]; NB636_05675 (PgaC) [WAW00336.1]
GT2+GT4 (1): NB636_02730 [WAV99790.1]
GT4 (2): NB636_00815 (fragment) [WAV99432.1]; NB636_02645 [WAV99776.1]
GT5 (1): NB636_07505 (GlgA) [WAV98561.1]
GT9 (2): NB636_10305 (WaaC) [WAV99056.1]; NB636_00805 (WaaF) [WAV99430.1]
GT19 (1): NB636_01390 (LpxB) [WAV99545.1]
GT28 (1): NB636_08980 (MurG) [WAV98826.1]
GT30 (1): NB636_09045 (WaaA) [WAV98837.1]
GT35 (1): NB636_07500 [WAV98560.1]
GT51 (2): NB636_11020 [WAV99181.1]; NB636_08550 (MtgA) [WAV98752.1]
GT73 (1): NB636_02650 [WAV99777.1]
GT84+GH189+GH94 (1): NB636_01265 [WAV99521.1]
GT104 (1): NB636_02560 (EarP) [WAV99762.1]
GT112 (1): NB636_08260 [WAV98697.1]
CE4+GH153 (1): NB636_05670 (PgaB) (fragment) [WAW00335.1]
CE11 (1): NB636_08950 (LpxC) [WAV98820.1]
CBM48+GH13 (2): NB636_07520 (GlgX) [WAV98564.1]; NB636_07525 (GlgB) [WAV98565.1]
CBM50 (1): NB636_00435 [WAV99362.1]